Organism: Homo sapiens

Predicted complexes listed under this subunit:
1. ZNF224, [this subunit] [hu.MAP3]
2. ZNF563, [this subunit] [hu.MAP3]
3. ZNF813, ZNF224, [this subunit] [hu.MAP3]

Subunit: LRP1B